# Protein modification > phosphorylation > protein serine/threonine phosphatase superfamily > PPP Fe-Zn-dependent phosphatase families > PP4-class phosphatase complex > catalytic component PP4c

Organism: Oryza brachyantha
Source: MapMan bin assignment (PLAZA 5.0)

Genes assigned to this bin (1):
- LOC102700266 (serine/threonine-protein phosphatase PP-X isozyme 2)

Identifier: 18.4.25.1.3.1
Parent bin: Protein modification > phosphorylation > protein serine/threonine phosphatase superfamily > PPP Fe-Zn-dependent phosphatase families > PP4-class phosphatase complex
